Path2Models BMID000000141151: Pentose phosphate pathway
Organism: Hodgkinia cicadicola (strain Dsem)
1 reaction and 2 genes.
The model assigns no subsystems; reactions are grouped by the KEGG pathway of their KEGG reaction, so a group may be only a fragment of its pathway. Arrows are two-way because the pipeline did not curate directions.

1. ATP:D-ribose-5-phosphate diphosphotransferase (MNXR55861_i), EC 2.7.6.1
   H(+) + AMP + 5-phosphoribosyl diphosphate ⇌ ATP + D-ribose 5-phosphate  (intracellular)
   Genes: HCDSEM_095 or MetaCyc_GI67_95_MONOMER

Genes: HCDSEM_095, MetaCyc_GI67_95_MONOMER